Clusters of the STRING functional association network
Organism: Chara braunii
Each line gives the genes, then the name.

CBR_g51457, CBR_g51961, CBR_g81551, CBR_g31497, CBR_g32117, CBR_g34458, CBR_g50426 -> Mixed, incl. Trigger factor, and Proton-transporting ATP synthase complex assembly
CBR_g34700, CBR_g48322, CBR_g66794, CBR_g16128, CBR_g34786 -> Mixed, incl. FHA domain, and Signal peptidase complex
CBR_g81026, CBR_g24422, CBR_g24363, CBR_g38516, CBR_g49867, CBR_g26148, CBR_g45219, CBR_g49969, CBR_g81547, CBR_g551, CBR_g4082, CBR_g6368, CBR_g6372, CBR_g6375, CBR_g6376, CBR_g6568, CBR_g12041, CBR_g12912, CBR_g12907, CBR_g12876, CBR_g12886, CBR_g12911, CBR_g19904, CBR_g30023, CBR_g34896, CBR_g38909, CBR_g40809, CBR_g41262, CBR_g50844 -> Caspase domain, and Protein methylation
CBR_g38516, CBR_g49867, CBR_g26148, CBR_g49969, CBR_g551, CBR_g4082, CBR_g6368, CBR_g6372, CBR_g6375, CBR_g6568, CBR_g12041, CBR_g12912, CBR_g12907, CBR_g12886, CBR_g12911, CBR_g19904, CBR_g30023, CBR_g34896, CBR_g38909, CBR_g41262, CBR_g50844 -> Caspase domain, and Protein methylation
CBR_g38516, CBR_g49867, CBR_g26148, CBR_g49969, CBR_g551, CBR_g4082, CBR_g6372, CBR_g6568, CBR_g12041, CBR_g12907, CBR_g12911, CBR_g19904, CBR_g34896, CBR_g38909, CBR_g41262, CBR_g50844 -> Mixed, incl. Protein methylation, and TLDc domain
CBR_g49867, CBR_g26148, CBR_g49969, CBR_g551, CBR_g6568, CBR_g12041, CBR_g19904, CBR_g34896, CBR_g38909, CBR_g41262, CBR_g50844 -> Mixed, incl. TLDc domain, and Methyltransferase EEF1AKMT1/ZCCHC4
CBR_g49867, CBR_g26148, CBR_g551, CBR_g12041, CBR_g19904, CBR_g41262 -> Methyltransferase EEF1AKMT1/ZCCHC4, and Elongation factor Tu C-terminal domain
CBR_g81026, CBR_g24422, CBR_g24363, CBR_g45219, CBR_g81547, CBR_g40809 -> Caspase domain
CBR_g79093, CBR_g80133, CBR_g19734, CBR_g23829, CBR_g34681, CBR_g39935, CBR_g40874, CBR_g41531, CBR_g41573, CBR_g50780, CBR_g54238, CBR_g3283, CBR_g4355, CBR_g4869, CBR_g6669, CBR_g8148, CBR_g8374, CBR_g8921, CBR_g8977, CBR_g12579, CBR_g16803, CBR_g16849, CBR_g16980, CBR_g19306, CBR_g21073, CBR_g23146, CBR_g23506, CBR_g25942, CBR_g27884, CBR_g28017, CBR_g30162, CBR_g30222, CBR_g30245, CBR_g31067, CBR_g34086, CBR_g34162, CBR_g34467, CBR_g36296, CBR_g36317, CBR_g39554, CBR_g40944, CBR_g41390, CBR_g41429, CBR_g42158, CBR_g46372, CBR_g46451, CBR_g48395, CBR_g49227, CBR_g49568, CBR_g50915, CBR_g55067 -> Mixed, incl. Transport of nucleotide sugars, and Root UVB sensitive family
CBR_g80133, CBR_g19734, CBR_g23829, CBR_g34681, CBR_g39935, CBR_g40874, CBR_g41531, CBR_g41573, CBR_g50780, CBR_g54238, CBR_g3283, CBR_g4355, CBR_g4869, CBR_g6669, CBR_g8148, CBR_g8921, CBR_g8977, CBR_g12579, CBR_g16849, CBR_g16980, CBR_g21073, CBR_g23146, CBR_g23506, CBR_g25942, CBR_g27884, CBR_g30162, CBR_g30222, CBR_g30245, CBR_g31067, CBR_g34086, CBR_g34467, CBR_g36296, CBR_g36317, CBR_g39554, CBR_g40944, CBR_g41390, CBR_g41429, CBR_g46372, CBR_g46451, CBR_g49227, CBR_g50915, CBR_g55067 -> Mixed, incl. Transport of nucleotide sugars, and Activation of GTPase activity
CBR_g80133, CBR_g19734, CBR_g23829, CBR_g34681, CBR_g39935, CBR_g40874, CBR_g41531, CBR_g41573, CBR_g54238, CBR_g3283, CBR_g4869, CBR_g6669, CBR_g8148, CBR_g8921, CBR_g8977, CBR_g12579, CBR_g16849, CBR_g16980, CBR_g21073, CBR_g23146, CBR_g25942, CBR_g27884, CBR_g30162, CBR_g30222, CBR_g30245, CBR_g34086, CBR_g34467, CBR_g36296, CBR_g36317, CBR_g39554, CBR_g40944, CBR_g41429, CBR_g46372, CBR_g49227, CBR_g50915, CBR_g55067 -> Mostly uncharacterized, incl. Activation of GTPase activity, and Domain of unknown function (DUF4922)
CBR_g80133, CBR_g23829, CBR_g34681, CBR_g39935, CBR_g40874, CBR_g41531, CBR_g41573, CBR_g54238, CBR_g4869, CBR_g6669, CBR_g8148, CBR_g8921, CBR_g8977, CBR_g12579, CBR_g16849, CBR_g16980, CBR_g21073, CBR_g23146, CBR_g25942, CBR_g27884, CBR_g30162, CBR_g30222, CBR_g34086, CBR_g34467, CBR_g36296, CBR_g36317, CBR_g39554, CBR_g40944, CBR_g41429, CBR_g46372, CBR_g49227 -> Mostly uncharacterized, incl. Activation of GTPase activity, and Domain of unknown function (DUF4922)
CBR_g23829, CBR_g34681, CBR_g39935, CBR_g40874, CBR_g41531, CBR_g41573, CBR_g54238, CBR_g4869, CBR_g6669, CBR_g8148, CBR_g8921, CBR_g8977, CBR_g12579, CBR_g16849, CBR_g21073, CBR_g23146, CBR_g25942, CBR_g27884, CBR_g30162, CBR_g30222, CBR_g34086, CBR_g34467, CBR_g36317, CBR_g39554, CBR_g41429, CBR_g49227 -> Mostly uncharacterized, incl. Activation of GTPase activity, and Domain of unknown function (DUF4922)
CBR_g23829, CBR_g40874, CBR_g41531, CBR_g41573, CBR_g54238, CBR_g4869, CBR_g6669, CBR_g8148, CBR_g8921, CBR_g8977, CBR_g12579, CBR_g16849, CBR_g21073, CBR_g23146, CBR_g25942, CBR_g27884, CBR_g30222, CBR_g34086, CBR_g39554, CBR_g41429, CBR_g49227 -> Mixed, incl. Domain of unknown function (DUF4922), and Activation of GTPase activity
CBR_g23829, CBR_g40874, CBR_g41573, CBR_g54238, CBR_g4869, CBR_g6669, CBR_g8921, CBR_g8977, CBR_g12579, CBR_g16849, CBR_g21073, CBR_g23146, CBR_g27884, CBR_g30222, CBR_g34086, CBR_g39554 -> Mixed, incl. Domain of unknown function (DUF4922), and Activation of GTPase activity
CBR_g40874, CBR_g54238, CBR_g4869, CBR_g8977, CBR_g12579, CBR_g16849, CBR_g21073, CBR_g23146, CBR_g30222, CBR_g39554 -> Mixed, incl. Domain of unknown function (DUF4922), and Organellar large ribosomal subunit
CBR_g40874, CBR_g54238, CBR_g8977, CBR_g23146, CBR_g30222 -> Ribosomal protein L24, and Organellar large ribosomal subunit
CBR_g50780, CBR_g23506, CBR_g31067, CBR_g41390, CBR_g46451 -> GDP-mannose transmembrane transport
CBR_g8374, CBR_g16803, CBR_g19306, CBR_g34162, CBR_g42158, CBR_g48395, CBR_g49568 -> Root UVB sensitive family, and Termination of RNA polymerase II transcription
CBR_g38018, CBR_g40537, CBR_g63114, CBR_g70706, CBR_g8229, CBR_g10871, CBR_g12383, CBR_g20293, CBR_g20292, CBR_g23980, CBR_g30131, CBR_g37301, CBR_g41441, CBR_g53744 -> Mixed, incl. Organic solute transporter Ostalpha, and Kelch repeat F-box protein SAGL1-like
CBR_g8229, CBR_g12383, CBR_g20293, CBR_g20292, CBR_g23980, CBR_g30131, CBR_g41441, CBR_g53744 -> Organic solute transporter Ostalpha, and Galactose oxidase/kelch, beta-propeller
CBR_g38018, CBR_g40537, CBR_g63114, CBR_g10871, CBR_g37301 -> Kelch
CBR_g32163, CBR_g32224, TRIC, CBR_g12524, CBR_g23242, CBR_g36936, CBR_g41577, CBR_g48687, CBR_g51112, CBR_g74658, CBR_g874, CBR_g19989, CBR_g19993, CBR_g20160, CBR_g23116, CBR_g26349, CBR_g26519, CBR_g29613, CBR_g30025, CBR_g31446, CBR_g32617, CBR_g33922, CBR_g34007, CBR_g40454, CBR_g40775, CBR_g41472, CBR_g41471, CBR_g41652, CBR_g41672, CBR_g41670, CBR_g41669, CBR_g45312, CBR_g47115, CBR_g49244, CBR_g49255, CBR_g49242, CBR_g49254, CBR_g49250, CBR_g49581 -> Mixed, incl. Quorum sensing, and Lipid A metabolic process
CBR_g32224, TRIC, CBR_g23242, CBR_g48687, CBR_g74658, CBR_g19989, CBR_g19993, CBR_g23116, CBR_g26349, CBR_g30025, CBR_g32617, CBR_g40775, CBR_g41472, CBR_g41471, CBR_g41652, CBR_g41670, CBR_g41669, CBR_g47115, CBR_g49244, CBR_g49255, CBR_g49242, CBR_g49254, CBR_g49250, CBR_g49581 -> Mixed, incl. Quorum sensing, and Peptidoglycan metabolic process
CBR_g32224, CBR_g23242, CBR_g48687, CBR_g74658, CBR_g23116, CBR_g26349, CBR_g30025, CBR_g32617, CBR_g40775, CBR_g41472, CBR_g41471, CBR_g41652, CBR_g49244, CBR_g49255, CBR_g49254, CBR_g49581 -> Peptidoglycan metabolic process, and Quorum sensing
CBR_g32224, CBR_g23242, CBR_g48687, CBR_g74658, CBR_g23116, CBR_g26349, CBR_g30025, CBR_g32617, CBR_g40775, CBR_g41472, CBR_g41471 -> Mixed, incl. Peptidoglycan metabolic process, and Peptidase M15B
CBR_g32224, CBR_g23242, CBR_g48687, CBR_g74658, CBR_g40775 -> Mur ligase family, catalytic domain, and Lipid glycosylation
TRIC, CBR_g19989, CBR_g19993, CBR_g41669, CBR_g47115 -> Peptidase family M50, and Probable metalloprotease EGY1-like
CBR_g12524, CBR_g36936, CBR_g41577, CBR_g874, CBR_g20160, CBR_g26519, CBR_g29613, CBR_g31446, CBR_g34007, CBR_g40454 -> Lipid A metabolic process, and Acylneuraminate cytidylyltransferase
CBR_g12524, CBR_g36936, CBR_g20160, CBR_g26519, CBR_g34007 -> Lipid A metabolic process
CBR_g41577, CBR_g874, CBR_g29613, CBR_g31446, CBR_g40454 -> Acylneuraminate cytidylyltransferase, and EKC/KEOPS complex
CBR_g66703, CBR_g21810, CBR_g23773, CBR_g28518, CBR_g50707, CBR_g3706, CBR_g4768, CBR_g12166, CBR_g12164, CBR_g21950, CBR_g23392, CBR_g29648, CBR_g29781, CBR_g31556, CBR_g31544, CBR_g31551, CBR_g31554, CBR_g31557, CBR_g31559, CBR_g31548, CBR_g37540, CBR_g39155, CBR_g39161, CBR_g39156, CBR_g39166, CBR_g39159, CBR_g40647, CBR_g41648 -> Copine, C-terminal, and Transcription factor IIA, alpha/beta subunit
CBR_g21810, CBR_g28518, CBR_g3706, CBR_g29648, CBR_g29781, CBR_g31556, CBR_g31544, CBR_g31551, CBR_g31554, CBR_g31557, CBR_g31559, CBR_g31548, CBR_g37540, CBR_g39155, CBR_g39156, CBR_g39166, CBR_g40647 -> Copine, C-terminal
CBR_g3706, CBR_g29648, CBR_g29781, CBR_g31556, CBR_g31544, CBR_g31551, CBR_g31554, CBR_g31557, CBR_g31559, CBR_g31548, CBR_g39156, CBR_g40647 -> Copine, and Ribonuclease HII
CBR_g3706, CBR_g29648, CBR_g29781, CBR_g31551, CBR_g31557, CBR_g40647 -> Protein K63-linked ubiquitination, and Ribonuclease HII
CBR_g4768, CBR_g12166, CBR_g12164, CBR_g23392, CBR_g41648 -> Transcription factor IIA, alpha/beta subunit
CBR_g74397, CBR_g54827, CBR_g8667, CBR_g81580, CBR_g1074, CBR_g3067, CBR_g4181, CBR_g11019, CBR_g12290, CBR_g19095, CBR_g22054, CBR_g25868, CBR_g27740, CBR_g40769, CBR_g46893, CBR_g48628, CBR_g56394 -> Mixed, incl. FLC EXPRESSOR/FLX-like, and E2F Family
CBR_g74397, CBR_g54827, CBR_g81580, CBR_g4181, CBR_g12290, CBR_g19095, CBR_g22054, CBR_g27740, CBR_g48628, CBR_g56394 -> FLC EXPRESSOR/FLX-like, and Cortical microtubule
CBR_g32311, CBR_g22430, CBR_g30848, CBR_g30843, CBR_g30844, CBR_g34742, CBR_g41151, CBR_g51447, CBR_g51971, CBR_g88577, CBR_g4460, CBR_g4461, CBR_g4462, CBR_g4459, CBR_g9118, CBR_g17903, CBR_g26385, CBR_g27927, CBR_g29796, CBR_g29794, CBR_g29787, CBR_g29799, CBR_g29795, CBR_g29793, CBR_g29791, CBR_g32498, CBR_g32591, CBR_g38152, CBR_g39814, CBR_g40465, CBR_g41042, CBR_g41049, CBR_g48500, CBR_g49359, CBR_g49358, CBR_g50140 -> Annexin, and Caveola
CBR_g30848, CBR_g30843, CBR_g30844, CBR_g34742, CBR_g41151, CBR_g51447, CBR_g88577, CBR_g4460, CBR_g4461, CBR_g4462, CBR_g4459, CBR_g9118, CBR_g17903, CBR_g27927, CBR_g29796, CBR_g29794, CBR_g29787, CBR_g29799, CBR_g29795, CBR_g29791, CBR_g32498, CBR_g32591, CBR_g38152, CBR_g40465, CBR_g41042, CBR_g41049, CBR_g48500, CBR_g50140 -> Annexin, and Caveola
